A KEGG organism pathway
Organism: Hemicordylus capensis (graceful crag lizard) (Eukaryotes > Animals > Reptiles > Squamata)
Derived from the reference map by orthology, which does not show that the pathway is active here.

Reactions:
* 2-Aminoethylphosphonate => CMP-2-aminoethylphosphonate. CTP + 2-Aminoethylphosphonate <=> Diphosphate + CMP-2-aminoethylphosphonate (R04247, EC 2.7.7.14). Catalysed by ethanolamine-phosphate cytidylyltransferase: PCYT2 (128342110).
* CMP-2-aminoethylphosphonate => Diacylglyceryl-2-aminoethylphosphonate. CMP-2-aminoethylphosphonate + 1,2-Diacyl-sn-glycerol <=> CMP + Diacylglyceryl-2-aminoethylphosphonate (R04920, EC 2.7.8.1). Catalysed by ethanolaminephosphotransferase: SELENOI (128325144), 128325234; choline/ethanolamine phosphotransferase: CEPT1 (128322317).
* N-Trimethyl-2-aminoethylphosphonate => CMP-N-trimethyl-2-aminoethylphosphonate. CTP + N-Trimethyl-2-aminoethylphosphonate <=> Diphosphate + CMP-N-trimethyl-2-aminoethylphosphonate (R02590, EC 2.7.7.15). Catalysed by choline-phosphate cytidylyltransferase: PCYT1A (128349926), PCYT1B (128352146).
* CMP-N-trimethyl-2-aminoethylphosphonate => Diacylglyceryl-N-trimethyl-2-aminoethylphosphonate. CMP-N-trimethyl-2-aminoethylphosphonate + 1,2-Diacyl-sn-glycerol <=> CMP + Diacylglyceryl-N-trimethyl-2-aminoethylphosphonate (R04922, EC 2.7.8.2). Catalysed by diacylglycerol cholinephosphotransferase: CHPT1 (128326552); choline/ethanolamine phosphotransferase: CEPT1.

The pathway described above: Phosphonate and phosphinate metabolism - Hemicordylus capensis (graceful crag lizard)
KEGG pathway hcg00440
Class: Metabolism > Metabolism of other amino acids

Natural products containing carbon-phosphorous bonds, so-called C-P compounds, are derivatives of phosphonate and phosphinate with substitution of alkyl group for hydrogen of phosphorus-hydrogen bonds. C-P compounds have been found in many organisms, but only protists and bacteria, mostly Actinobacteria, have biosynthetic capacity. A common reaction in the biosynthetic pathway is C-P bond forming reaction from phosphoenolpyruvate (PEP) to phosphonopyruvate (PnPy) catalyzed by PEP phosphomutase. 2-Aminoethylphosphonate (AEP) is the most abundant C-P compound in the natural world. AEP derivatives include phosphonoprotein, phosphonoglycan, and phosphonolipid. Other known C-P compounds are bioactive substances used in medicine (antibiotics) and agriculture (herbicide) such as fosfomycin, FR-33289, rhizocticin, and bialaphos.
